Organism: Drosophila melanogaster

Receptors in cell-cell communication lists:
- Ca-Ma2d: listed by FlyPhoneDB2; other; low rank; prediction
- Gyc32E (Guanylate cyclase 32E): listed by FlyPhoneDB2; other; low rank; prediction
- uif: listed by FlyPhoneDB2; other; moderate rank; prediction

Ligand: CG14507